Organism: Polystyrenella longa Pla110, genome GCF_007750395.1 (Planctomycetota); 7 of 13 orthologous groups of one pathway present.

- PanB, Ketopantoate hydroxymethyltransferase (COG0413; EC 2.1.2.11): Pla110_RS16705 (WP_144997294.1, 273 aa)
- PanD, Aspartate 1-decarboxylase (COG0853; EC 4.1.1.11): Pla110_RS14485 (WP_144996457.1, 124 aa)
- GadA, Aspartate 1-decarboxylase (COG0076; EC 4.1.1.11): Pla110_RS17125 (WP_144997440.1, 517 aa)
- PanC, Pantothenate synthetase (pantoate--beta-alanine ligase, AMP-forming) (COG0414; EC 6.3.2.1): Pla110_RS06030 (WP_144994224.1, 286 aa)
- CoaBC, Phosphopantothenoylcysteine synthetase (COG0452; EC 4.1.1.36;EC 6.3.2.5): Pla110_RS07460 (WP_144994745.1, 213 aa), Pla110_RS07465 (WP_144994747.1, 185 aa)
- CoaD, Phosphopantetheine adenylyltransferase (COG0669; EC 2.7.7.3): Pla110_RS13450 (WP_144996266.1, 171 aa)
- CoaE, Dephospho-CoA kinase (COG0237; EC 2.7.1.24): Pla110_RS15770 (WP_144996946.1, 207 aa)
Not found in this genome: PanE (COG1893), aPPS (COG1701), CoaA (COG1072), PanK (COG5146), PoK (COG1829), CAB4 (COG1019)

Pathway or system: Pantothenate/CoA biosynthesis.
